L-leucine degradation in Ciona intestinalis

Class: Amino-acid degradation. Proteins placed by automatic annotation (unreviewed entries).

Sub-pathway: (S)-3-hydroxy-3-methylglutaryl-CoA from 3-isovaleryl-CoA
Step 1 of 3: isovaleryl-CoA dehydrogenase (EC 1.3.8.4); short-chain acyl-CoA dehydrogenase (EC 1.3.8.1). Genes: LOC100181405 (H2XK60)
  3-methylbutanoyl-CoA + oxidized [electron-transfer flavoprotein] + H(+) = 3-methylbut-2-enoyl-CoA + reduced [electron-transfer flavoprotein] [RHEA:12276]
  pentanoyl-CoA + oxidized [electron-transfer flavoprotein] + H(+) = (2E)-pentenoyl-CoA + reduced [electron-transfer flavoprotein] [RHEA:43456]
  butanoyl-CoA + oxidized [electron-transfer flavoprotein] + H(+) = (2E)-butenoyl-CoA + reduced [electron-transfer flavoprotein] [RHEA:24004]
  hexanoyl-CoA + oxidized [electron-transfer flavoprotein] + H(+) = (2E)-hexenoyl-CoA + reduced [electron-transfer flavoprotein] [RHEA:43464]
Step 2 of 3: methylcrotonoyl-CoA carboxylase (EC 6.4.1.4). Genes: ENSCING00000002752.3 (F7AHK9), LOC100181141 (F7B9U5)
  3-methylbut-2-enoyl-CoA + hydrogencarbonate + ATP = 3-methyl-(2E)-glutaconyl-CoA + ADP + phosphate + H(+) [RHEA:13589]
